Peptidoglycan recycling in Dichelobacter nodosus VCS1703A

Class: Cell wall biogenesis. Proteins placed by automatic annotation (unreviewed entries).

Member: anhydro-N-acetylmuramic acid kinase (EC 2.7.1.170). Genes: anmK (DNO_1323, A5EX39)
  1,6-anhydro-N-acetyl-beta-muramate + ATP + H2O = N-acetyl-D-muramate 6-phosphate + ADP + H(+) [RHEA:24952]
